Galactose metabolism in Brucella gallinifaecis

Class: Carbohydrate metabolism. Proteins placed by automatic annotation (unreviewed entries).

Member: UDP-glucose 4-epimerase (EC 5.1.3.2). Genes: galE (FHY56_07860, A0A502BRE3)
  UDP-alpha-D-glucose = UDP-alpha-D-galactose [RHEA:22168]
